A KEGG organism pathway
Organism: Methanocella arvoryzae (Prokaryotes > Archaea > Methanobacteriota > Methanocella)
Projected from a reference pathway through KEGG orthologs, so not all of it need apply to this organism.

## Reactions
Biotin => Biotinyl-5'-AMP. ATP + Biotin <=> Diphosphate + Biotinyl-5'-AMP (R01074, EC 6.3.4.15). Catalysed by BirA family transcriptional regulator, biotin operon repressor / biotin---[acetyl-CoA-carboxylase] ligase: birA (RCIX1760).
Biotinyl-5'-AMP => Holo-[carboxylase]. Biotinyl-5'-AMP + Apo-[carboxylase] <=> AMP + Holo-[carboxylase] (R05145, EC 6.3.4.15). Catalysed by BirA family transcriptional regulator, biotin operon repressor / biotin---[acetyl-CoA-carboxylase] ligase: birA.

Name of this pathway: Biotin metabolism - Methanocella arvoryzae
KEGG pathway rci00780
Class: Metabolism > Metabolism of cofactors and vitamins

Biotin (vitamin H or vitamin B7) is the essential cofactor of biotin-dependent carboxylases, such as pyruvate carboxylase and acetyl-CoA carboxylase. Mammals cannot synthesize biotin, while in bacteria, fungi, and plants it is synthesized from pimelate thioester through different pathways. In E. coli and many organisms, pimelate thioester is derived from malonyl-ACP. The pathway starts with the methylation to malonyl-ACP methyl ester, followed by the fatty acid chain elongation cycle to form pimeloyl-ACP methyl ester, which is then demethylated to form pimeloyl-ACP. Pimeloyl-ACP is converted to biotin through the final four steps in the biotin bicyclic ring assembly, which are conserved among biotin-producing organisms. In B. subtilis, biotin is derived from pimeloyl-ACP formed by oxidative cleavage of long-chain acyl-ACPs. Some bacteria synthesize biotin from pimeloyl-CoA derived from pimelate. Biotin is covalently attached to biotin-dependent carboxylase by biotin protein ligase, also known as holocarboxylase synthase in mammals, to form an active holocarboxylase. After degradation of the biotinylated carboxylase into biocytin, it is further degraded by biotinidase to release free biotin, which is recycled in holocarboxylase synthesis. Biotin is catabolized by beta-oxidation of the valeric acid side chain or oxidation of sulfur in the heterocyclic ring.
